# RNA biosynthesis > transcriptional regulation > bZIP  transcription factor superfamily

Organism: Glycine max
Source: MapMan bin assignment (PLAZA 5.0)

RNA biosynthesis > transcriptional regulation > bZIP  transcription factor superfamily > transcription factor (bZIP) (117):
- ABI5 (protein ABSCISIC ACID-INSENSITIVE 5)
- AREB3-1 (ABA-RESPONSIVE ELEMENT BINDING PROTEIN3)
- AREB3-2 (ABA-RESPONSIVE ELEMENT BINDING PROTEIN3)
- BZIP1 (bZIP transcription factor 1)
- BZIP10 (transcription factor bZIP10)
- BZIP101 (putative bZIP domain class transcription factor)
- BZIP104 (putative bZIP domain class transcription factor)
- BZIP105 (bZIP transcription factor bZIP105)
- BZIP110 (bZIP transcription factor bZIP110)
- BZIP111 (bZIP transcription factor bZIP111)
- BZIP112 (putative bZIP domain class transcription factor)
- BZIP115 (bZIP transcription factor bZIP115)
- BZIP117 (bZIP transcription factor bZIP117)
- BZIP119 (ABSCISIC ACID-INSENSITIVE 5-like protein 2)
- BZIP121 (bZIP transcription factor bZIP121)
- BZIP122 (bZIP transcription factor bZIP122)
- BZIP124 (bZIP transcription factor bZIP124)
- BZIP125 (bZIP transcription factor bZIP125)
- BZIP126 (bZIP transcription factor ATB2)
- BZIP128 (bZIP transcription factor 128)
- BZIP130 (putative bZIP domain class transcription factor)
- BZIP16 (bZIP transcription factor bZIP16)
- BZIP21 (bZIP transcription factor 21)
- BZIP25 (bZIP transcription factor 25)
- BZIP27 (bZIP transcription factor 27)
- BZIP28 (bZIP transcription factor bZIP28)
- BZIP3 (bZIP transcription factor 3)
- BZIP35 (bZIP transcription factor bZIP35)
- BZIP37 (bZIP transcription factor 37)
- BZIP38 (bZIP transcription factor 38)
- BZIP4 (bZIP transcription factor 4)
- BZIP44 (bZIP transcription factor bZIP44)
- BZIP46 (bZIP transcription factor bZIP46)
- BZIP47 (bZIP transcription factor 47)
- BZIP48 (bZIP transcription factor 48)
- BZIP50 (bZIP transcription factor bZIP50)
- BZIP51 (bZIP transcription factor 51)
- BZIP53B (bZIP transcription factor 53B)
- BZIP58 (transcription factor bZIP58)
- BZIP59 (bZIP transcription factor bZIP59)
- BZIP60 (bZIP transcription factor bZIP60)
- BZIP61 (bZIP transcription factor 61)
- BZIP62 (bZIP transcription factor bZIP62)
- BZIP63 (bZIP transcription factor 63)
- BZIP64 (bZIP transcription factor bZIP64)
- BZIP68 (bZIP transcription factor bZIP68)
- BZIP70 (ABSCISIC ACID-INSENSITIVE 5-like protein 2)
- BZIP71 (transcription factor bZIP71)
- BZIP72 (bZIP transcription factor bZIP72)
- BZIP73A (bZIP transcription factor bZIP73A)
- BZIP73B (BZIP transcription factor)
- BZIP77 (bZIP transcription factor bZIP77)
- BZIP8 (bZIP transcription factor 8)
- BZIP81 (transcription factor bZIP81)
- BZIP85 (bZIP transcription factor 85)
- BZIP87 (putative bZIP domain class transcription factor)
- BZIP89 (bZIP transcription factor bZIP89)
- BZIP9 (bZIP transcription factor bZIP9)
- BZIP93 (bZIP transcription factor 93)
- FDL19 (bZIP transcription factor FDL19)
- GBF2 (G-box binding factor)
- Glyma.01G163500
- Glyma.11G080000
- Glyma.11G167400
- Glyma.11G167900
- LOC100101889 (bZIP transcription factor 11)
- LOC100527640 (basic leucine zipper domain-containing protein)
- LOC100527780 (basic leucin zipper protein)
- LOC100775607 (transcription factor RF2b)
- LOC100776600 (ABSCISIC ACID-INSENSITIVE 5-like protein 4)
- LOC100776831 (basic leucine zipper 9)
- LOC100778078 (basic leucine zipper 43)
- LOC100779731 (bZIP transcription factor 29)
- LOC100781875 (common plant regulatory factor 1)
- LOC100786738 (probable transcription factor PosF21)
- LOC100788624 (uncharacterized LOC100788624)
- LOC100790732 (transcription factor RF2b)
- LOC100790948 (protein ABSCISIC ACID-INSENSITIVE 5)
- LOC100798549 (ABSCISIC ACID-INSENSITIVE 5-like protein 3)
- LOC100799576 (BASIC LEUCINE ZIPPER67)
- LOC100807974 (G-box-binding factor 4)
- LOC100808533 (G-box-binding factor 1)
- LOC100808654 (ABSCISIC ACID-INSENSITIVE 5-like protein 3)
- LOC100808917 (G-box-binding factor 4)
- LOC100809015 (bZIP transcription factor 44)
- LOC100809244 (basic leucine zipper 4)
- LOC100810841 (bZIP transcription factor 29)
- LOC100810942 (probable transcription factor PosF21)
- LOC100811490 (protein STRUBBELIG-RECEPTOR FAMILY 3)
- LOC100813098 (bZIP transcription factor bZIP100)
- LOC100814674 (probable transcription factor PosF21)
- LOC100815680 (transcription factor RF2b)
- LOC100816805 (ABSCISIC ACID-INSENSITIVE 5-like protein 2)
- LOC100819313 (bZIP transcription factor TRAB1)
- LOC100819965 (ABSCISIC ACID-INSENSITIVE 5-like protein 2)
- LOC100820197 (basic leucine zipper 34)
- LOC100820370 (bZIP domain-containing protein)
- LOC102659969 (G-box-binding factor 4)
- LOC102660746 (uncharacterized LOC102660746)
- LOC102661188 (bZIP transcription factor 53)
- LOC102661984 (basic leucine zipper 4)
- LOC102664001 (basic leucine zipper 43)
- LOC102664191 (basic leucine zipper 61)
- LOC102665715 (G-box-binding factor 1)
- LOC102667230 (basic leucine zipper 4)
- LOC102667912 (bZIP transcription factor 27)
- LOC102668006 (bZIP transcription factor 2)
- LOC106796563 (bZIP transcription factor 27)
- LOC121175032 (bZIP transcription factor 11)
- LOC778122 (putative bZIP domain class transcription factor)
- LOC778142 (putative bZIP domain class transcription factor)
- LOC778146 (bZIP transcription factor 11)
- LOC778152 (transcriptional activator hacA)
- LOC780550 (bZIP transcription factor 53A)
- SBZ1 (bZIP transcription factor protein SBZ1)
- SOYGBFA (G-box binding factor)
- ZIP43 (bZIP transcription factor 43)

RNA biosynthesis > transcriptional regulation > bZIP  transcription factor superfamily > transcription factor (DOG) (6):
- LOC100794752 (protein RESPONSE TO ABA AND SALT 1)
- LOC100788540 (protein DOG1-like 4)
- LOC100784399 (protein DOG1-like 4)
- LOC100808459 (protein DOG1-like 4)
- LOC100780874 (protein RESPONSE TO ABA AND SALT 1)
- BZIP132 (bZIP transcription factor bZIP132)

RNA biosynthesis > transcriptional regulation > bZIP  transcription factor superfamily > transcription factor (HY5) (4):
- LOC100783826 (transcription factor HY5-like)
- BZIP69 (bZIP transcription factor bZIP69)
- BZIP36 (bZIP transcription factor bZIP36)
- STF2 (transcription factor STF2)

RNA biosynthesis > transcriptional regulation > bZIP  transcription factor superfamily > TGA transcription factor activity (31):
- LOC100777211 (DOG1 domain-containing protein)
- TGA26 (bZIP transcription factor)
- BZIP99 (bZIP transcription factor)
- LOC778136 (bZIP transcription factor)
- Glyma.10G296200
- BZIP42 (bZIP transcription factor)
- TGA02 (bZIP transcription factor 2)
- TGA17 (bZIP transcription factor)
- TGA11 (bZIP transcription factor 11)
- TGA23 (bZIP transcription factor)
- BZIP90 (bZIP transcription factor)
- TGA03 (bZIP transcription factor 3)
- SOYSTGA (bZIP transcription factor)
- TGA12 (bZIP transcription factor 12)
- LOC100527435 (DOG1 domain-containing protein)
- TGA27 (bZIP transcription factor)
- TGA08 (bZIP transcription factor 8)
- TGA25 (bZIP transcription factor)
- LOC100811388 (BTB/POZ domain and ankyrin repeat-containing protein NOOT2)
- BZIP98 (bZIP transcription factor)
- BZIP30 (bZIP transcription factor 6)
- LOC778195 (bZIP transcription factor)
- TGA01 (bZIP transcription factor 1)
- BZIP83 (bZIP transcription factor)
- BZIP19 (bZIP transcription factor)
- TGA05 (bZIP transcription factor 5)
- TGA09 (bZIP transcription factor 9)
- BZIP24 (bZIP transcription factor)
- TGA21 (bZIP transcription factor)
- TGA04 (bZIP transcription factor 4)
- LOC100783294 (BTB/POZ domain and ankyrin repeat-containing protein COCH)

Identifier: 15.5.4
Parent bin: RNA biosynthesis > transcriptional regulation
Child terms with annotated genes: RNA biosynthesis > transcriptional regulation > bZIP  transcription factor superfamily > transcription factor (bZIP) (117); RNA biosynthesis > transcriptional regulation > bZIP  transcription factor superfamily > transcription factor (DOG) (6); RNA biosynthesis > transcriptional regulation > bZIP  transcription factor superfamily > transcription factor (HY5) (4); RNA biosynthesis > transcriptional regulation > bZIP  transcription factor superfamily > TGA transcription factor activity (31)
